Pentose phosphate pathway in Morella rubra

Class: Carbohydrate degradation. Proteins placed by automatic annotation (unreviewed entries).

Sub-pathway: D-ribose 5-phosphate from D-ribulose 5-phosphate (non-oxidative stage)
Step 1 of 1: ribose-5-phosphate isomerase (EC 5.3.1.6). Genes: CJ030_MR7G017833 (A0A6A1UZ92), CJ030_MR7G004996 (A0A6A1WTZ8)
  aldehydo-D-ribose 5-phosphate = D-ribulose 5-phosphate [RHEA:14657]

Sub-pathway: D-glyceraldehyde 3-phosphate and beta-D-fructose 6-phosphate from D-ribose 5-phosphate and D-xylulose 5-phosphate (non-oxidative stage)
Step 2 of 3: transaldolase (EC 2.2.1.2). Genes: CJ030_MR8G019513 (A0A6A1UQ93)
  D-sedoheptulose 7-phosphate + D-glyceraldehyde 3-phosphate = D-erythrose 4-phosphate + beta-D-fructose 6-phosphate [RHEA:17053]

Sub-pathway: D-ribulose 5-phosphate from D-glucose 6-phosphate (oxidative stage)
Step 1 of 3: glucose-6-phosphate dehydrogenase (NADP(+)) (EC 1.1.1.49); glucose-6-phosphate dehydrogenase [NAD(P)(+)] (EC 1.1.1.363). Genes: CJ030_MR8G018174 (A0A6A1UP87), CJ030_MR6G003673 (A0A6A1V7B2), CJ030_MR6G003664 (A0A6A1V7J8), CJ030_MR6G025598 (A0A6A1VGG0)
  D-glucose 6-phosphate + NADP(+) = 6-phospho-D-glucono-1,5-lactone + NADPH + H(+) [RHEA:15841]
Step 2 of 3: 6-phosphogluconolactonase (EC 3.1.1.31). Genes: CJ030_MR7G016786 (A0A6A1UXP2), CJ030_MR7G013468 (A0A6A1V2A3)
  6-phospho-D-glucono-1,5-lactone + H2O = 6-phospho-D-gluconate + H(+) [RHEA:12556]
Step 3 of 3: phosphogluconate dehydrogenase (NADP(+)-dependent, decarboxylating) (EC 1.1.1.44). Genes: CJ030_MR6G021417 (A0A6A1VF79)
  6-phospho-D-gluconate + NADP(+) = D-ribulose 5-phosphate + CO2 + NADPH [RHEA:10116]

Not placed at a step:
Other members. Genes: CJ030_MR8G022201 (A0A6A1URB8), CJ030_MR4G021273 (A0A6A1VZR6)
